# Atrazine degradation - Vanderwaltozyma polyspora
KEGG pathway vpo00791
Organism: Vanderwaltozyma polyspora (Eukaryotes > Fungi > Ascomycetes > Saccharomycetes)
The steps and any description are KEGG's general ones. This genome's genes are matched to them by orthology.
Class: Metabolism > Xenobiotics biodegradation and metabolism

## Reactions
  Urea => Urea-1-carboxylate. ATP + Urea + HCO3- <=> ADP + Orthophosphate + Urea-1-carboxylate (R00774, EC 6.3.4.6). Catalysed by urea carboxylase / allophanate hydrolase: Kpol_299p2.
  Urea-1-carboxylate => CO2. Urea-1-carboxylate + H2O <=> 2 CO2 + 2 Ammonia (R00005, EC 3.5.1.54). Catalysed by urea carboxylase / allophanate hydrolase: Kpol_299p2.
